Glycerol degradation via glycerol kinase pathway in Streptomyces violaceusniger Tu 4113

Class: Polyol metabolism. Proteins placed by automatic annotation (unreviewed entries).

Sub-pathway: sn-glycerol 3-phosphate from glycerol
Step 1 of 1: glycerol kinase (EC 2.7.1.30). Genes: glpK (Strvi_5710, G2NV32), glpK (Strvi_5181, G2P408), glpK (Strvi_6666, G2P698), glpK (Strvi_3647, G2PEI1)
  glycerol + ATP = sn-glycerol 3-phosphate + ADP + H(+) [RHEA:21644]
